YL32 (AGStecher/OMM12-Resource): oleate biosynthesis IV (anaerobic)
Organism: Enterocloster clostridioformis
56 reactions and 7 genes.

reaction | equation | compartment | EC | gene rule | PMID
rxn05324_c0: Dodecanoyl-[acyl-carrier protein]:malonyl-CoA C-acyltransferase(decarboxylating, oxoacyl- and enoyl-reducing) | H+ + NADH + (2E)-Dodecenoyl-[acp] -> NAD + Dodecanoyl-ACP | cytosol | 1.3.1.9 | QQQ98171_1 or QQQ99480_1 or QQR01172_1 | -
rxn05345_c0: dodecanoyl-[acyl-carrier-protein]:malonyl-[acyl-carrier-protein] C-acyltransferase (decarboxylating) | H+ + Dodecanoyl-ACP + Malonyl-acyl-carrierprotein- -> CO2 + 3-oxotetradecanoyl-acp + ACP | cytosol | 2.3.1.179, 2.3.1.41 | QQQ98174_1 or QQQ99480_1 or QQR01172_1 or QQR04041_1 | -
rxn05342_c0: (3R)-3-Hydroxytetradecanoyl-[acyl-carrier-protein]:NADP+ oxidoreductase | NADP + HMA <-> H+ + NADPH + 3-oxotetradecanoyl-acp | cytosol | 1.1.1.100 | QQQ98173_1 or QQQ99480_1 or QQR01172_1 | -
rxn05329_c0: (3R)-3-Hydroxybutanoyl-[acyl-carrier-protein] hydro-lyase | (R)-3-Hydroxybutanoyl-[acyl-carrier protein] -> H2O + But-2-enoyl-[acyl-carrier protein] | cytosol | 4.2.1.59, 4.2.1.58, 4.2.1.60, 4.2.1.61 | QQQ98176_1 | -
rxn05322_c0: Butyryl-[acyl-carrier protein]:malonyl-CoA C-acyltransferase(decarboxylating, oxoacyl- and enoyl-reducing) | H+ + NADH + But-2-enoyl-[acyl-carrier protein] -> NAD + Butyryl-ACP | cytosol | 1.3.1.9 | QQQ98171_1 or QQQ99480_1 or QQR01172_1 | -
rxn05346_c0: butyryl-[acyl-carrier protein]:malonyl-[acyl-carrier-protein] C-acyltransferase (decarboxylating) | H+ + Butyryl-ACP + Malonyl-acyl-carrierprotein- -> CO2 + 3-Oxohexanoyl-[acp] + ACP | cytosol | 2.3.1.179, 2.3.1.41 | QQQ98174_1 or QQQ99480_1 or QQR01172_1 or QQR04041_1 | -
rxn05337_c0: (3R)-3-Hydroxyhexanoyl-[acyl-carrier-protein]:NADP+ oxidoreductase | NADP + D-3-Hydroxyhexanoyl-[acp] <-> H+ + NADPH + 3-Oxohexanoyl-[acp] | cytosol | 1.1.1.100 | QQQ98173_1 or QQQ99480_1 or QQR01172_1 | -
rxn07981_c0: 3-hydroxyacyl-[acyl-carrier-protein] dehydratase (n-C4:0) | (R)-3-Hydroxyacyl-[acyl-carrier protein] <-> H2O + But-2-enoyl-[acyl-carrier protein] | cytosol | 4.2.1.59, 4.2.1.58, 4.2.1.60, 4.2.1.61 | QQQ98176_1 | -
rxn05330_c0: (3R)-3-Hydroxybutanoyl-[acyl-carrier-protein] hydro-lyase | D-3-Hydroxyhexanoyl-[acp] <-> H2O + (2E)-Hexenoyl-[acp] | cytosol | 2.3.1.86 | QQQ98176_1 or QQQ99480_1 or QQR01172_1 | -
rxn05326_c0: Hexanoyl-[acyl-carrier protein]:malonyl-CoA C-acyltransferase(decarboxylating, oxoacyl- and enoyl-reducing) | H+ + NADH + (2E)-Hexenoyl-[acp] -> NAD + Hexanoyl-ACP | cytosol | 1.3.1.9 | QQQ98171_1 or QQQ99480_1 or QQR01172_1 | -
rxn05350_c0: hexanoyl-[acyl-carrier protein]:malonyl-[acyl-carrier-protein] C-acyltransferase (decarboxylating) | H+ + Hexanoyl-ACP + Malonyl-acyl-carrierprotein- -> CO2 + 3-oxooctanoyl-acp + ACP | cytosol | 2.3.1.179, 2.3.1.41 | QQQ98174_1 or QQQ99480_1 or QQR01172_1 or QQR04041_1 | -
rxn05341_c0: (3R)-3-Hydroxyoctanoyl-[acyl-carrier-protein]:NADP+ oxidoreductase | NADP + (R)-3-Hydroxyoctanoyl-[acyl-carrier protein] <-> H+ + NADPH + 3-oxooctanoyl-acp | cytosol | 1.1.1.100 | QQQ98173_1 or QQQ99480_1 or QQR01172_1 | -
rxn05332_c0: (3R)-3-Hydroxypalmitoyl-[acyl-carrier-protein] hydro-lyase | R-3-hydroxypalmitoyl-acyl-carrierprotein- <-> H2O + (2E)-Hexadecenoyl-[acp] | cytosol | 2.3.1.86 | QQQ98176_1 or QQQ99480_1 or QQR01172_1 | -
rxn05328_c0: Hexadecanoyl-[acyl-carrier protein]:malonyl-CoA C-acyltransferase(decarboxylating, oxoacyl- and enoyl-reducing) | H+ + NADH + (2E)-Hexadecenoyl-[acp] -> NAD + hexadecanoyl-acp | cytosol | 1.3.1.9 | QQQ98171_1 or QQQ99480_1 or QQR01172_1 | -
rxn08392_c0: trans hexadecenoyl-[acp] reductase | H+ + NADH + (2E)-Hexadecenoyl-[acp] -> NAD + Palmitoyl-ACP | cytosol | 1.3.1.9 | QQQ98171_1 | -
rxn08001_c0: 3-oxoacyl-[acyl-carrier-protein] synthase (n-C18:0) | H+ + Malonyl-acyl-carrierprotein- + Palmitoyl-ACP -> CO2 + ACP + 3-Oxooctadecanoyl-[acyl-carrier protein] | cytosol | 2.3.1.179, 2.3.1.41 | QQQ98174_1 | -
rxn07992_c0: 3-oxoacyl-[acyl-carrier-protein] reductase (n-C18:0) | H+ + NADPH + 3-Oxooctadecanoyl-[acyl-carrier protein] <-> NADP + R-3-Hydroxyoctadecanoyl-acyl-carrierprotein- | cytosol | 1.1.1.100 | QQQ98173_1 | -
rxn07979_c0: 3-hydroxyacyl-[acyl-carrier-protein] dehydratase (n-C18:0) | R-3-Hydroxyoctadecanoyl-acyl-carrierprotein- -> H2O + trans-octadec-2-enoyl-[acyl-carrier protein] | cytosol | 4.2.1.59, 4.2.1.58, 4.2.1.60, 4.2.1.61 | QQQ98176_1 | -
rxn05334_c0: (3R)-3-Hydroxybutanoyl-[acyl-carrier-protein] hydro-lyase | (R)-3-Hydroxyoctanoyl-[acyl-carrier protein] -> H2O + (2E)-Octenoyl-[acp] | cytosol | 2.3.1.86 | QQQ98176_1 or QQQ99480_1 or QQR01172_1 | -
rxn05325_c0: Octanoyl-[acyl-carrier protein]:malonyl-CoA C-acyltransferase(decarboxylating, oxoacyl- and enoyl-reducing) | H+ + NADH + (2E)-Octenoyl-[acp] -> NAD + Octanoyl-ACP | cytosol | 1.3.1.9 | QQQ98171_1 or QQQ99480_1 or QQR01172_1 | -
rxn05343_c0: Octanoyl-[acyl-carrier protein]:malonyl-[acyl-carrier-protein] C-acyltransferase (decarboxylating) | H+ + Octanoyl-ACP + Malonyl-acyl-carrierprotein- -> CO2 + 3-oxodecanoyl-acp + ACP | cytosol | 2.3.1.179, 2.3.1.41 | QQQ98174_1 or QQQ99480_1 or QQR01172_1 or QQR04041_1 | -
rxn05338_c0: (3R)-3-Hydroxydecanoyl-[acyl-carrier-protein]:NADP+ oxidoreductase | H+ + NADPH + 3-oxodecanoyl-acp -> NADP + (R)-3-Hydroxydecanoyl-[acyl-carrier protein] | cytosol | 1.1.1.100 | QQQ98173_1 or QQQ99480_1 or QQR01172_1 | -
rxn05333_c0: (3R)-3-Hydroxybutanoyl-[acyl-carrier-protein] hydro-lyase | (R)-3-Hydroxydecanoyl-[acyl-carrier protein] <-> H2O + (2E)-Decenoyl-[acp] | cytosol | 2.3.1.86 | QQQ98176_1 or QQQ99480_1 or QQR01172_1 | -
rxn05327_c0: Decanoyl-[acyl-carrier protein]:malonyl-CoA C-acyltransferase(decarboxylating, oxoacyl- and enoyl-reducing) | H+ + NADH + (2E)-Decenoyl-[acp] -> NAD + Decanoyl-ACP | cytosol | 1.3.1.9 | QQQ98171_1 or QQQ99480_1 or QQR01172_1 | -
rxn05348_c0: Decanoyl-[acyl-carrier protein]:malonyl-[acyl-carrier-protein] C-acyltransferase (decarboxylating) | H+ + Decanoyl-ACP + Malonyl-acyl-carrierprotein- -> CO2 + 3-oxododecanoyl-acp + ACP | cytosol | 2.3.1.179, 2.3.1.41 | QQQ98174_1 or QQQ99480_1 or QQR01172_1 or QQR04041_1 | -
rxn05340_c0: (3R)-3-Hydroxydodecanoyl-[acyl-carrier-protein]:NADP+ oxidoreductase | NADP + D-3-Hydroxydodecanoyl-[acp] <-> H+ + NADPH + 3-oxododecanoyl-acp | cytosol | 1.1.1.100 | QQQ98173_1 or QQQ99480_1 or QQR01172_1 | -
rxn05335_c0: (3R)-3-Hydroxypalmitoyl-[acyl-carrier-protein] hydro-lyase | HMA <-> H2O + (2E)-Tetradecenoyl-[acp] | cytosol | 2.3.1.86 | QQQ98176_1 or QQQ99480_1 or QQR01172_1 | -
rxn05323_c0: Tetradecanoyl-[acyl-carrier protein]:malonyl-CoA C-acyltransferase(decarboxylating, oxoacyl- and enoyl-reducing) | H+ + NADH + (2E)-Tetradecenoyl-[acp] -> NAD + Myristoyl-ACP | cytosol | 1.3.1.9 | QQQ98171_1 or QQQ99480_1 or QQR01172_1 | -
rxn05344_c0: Tetradecanoyl-[acyl-carrier protein]:malonyl-[acyl-carrier-protein] C-acyltransferase (decarboxylating) | H+ + Myristoyl-ACP + Malonyl-acyl-carrierprotein- -> CO2 + 3-oxohexadecanoyl-acp + ACP | cytosol | 2.3.1.179, 2.3.1.41 | QQQ98174_1 or QQQ99480_1 or QQR01172_1 or QQR04041_1 | -
rxn05336_c0: (3R)-3-Hydroxypalmitoyl-[acyl-carrier-protein]:NADP+ oxidoreductase | NADP + R-3-hydroxypalmitoyl-acyl-carrierprotein- <-> H+ + NADPH + 3-oxohexadecanoyl-acp | cytosol | 1.1.1.100 | QQQ98173_1 or QQQ99480_1 or QQR01172_1 | -
rxn05339_c0: (3R)-3-Hydroxybutanoyl-[acyl-carrier protein]:NADP+ oxidoreductase | NADP + (R)-3-Hydroxybutanoyl-[acyl-carrier protein] <-> H+ + NADPH + Acetoacetyl-ACP | cytosol | 1.1.1.100 | QQQ98173_1 or QQQ99480_1 or QQR01172_1 | -
rxn05347_c0: Acyl-[acyl-carrier-protein]:malonyl-[acyl-carrier-protein] C-acyltransferase (decarboxylating) | H+ + Malonyl-acyl-carrierprotein- + Acetyl-ACP -> CO2 + Acetoacetyl-ACP + ACP | cytosol | 2.3.1.179, 2.3.1.41 | QQQ98174_1 or QQQ99480_1 or QQR01172_1 or QQR04041_1 | -
rxn05994_c0: acyl-[acyl-carrier-protein]:NAD+ oxidoreductase | H+ + NADH + trans-2,3-Dehydroacyl-[acyl-carrier protein] -> NAD + Acyl-[acyl-carrier protein] | cytosol | 1.3.1.9 | QQQ98171_1 | -
rxn06698_c0: (3R)-3-Hydroxypalmitoyl-[acyl-carrier protein] hydro-lyase | R-3-hydroxypalmitoyl-acyl-carrierprotein- <-> H2O + 2-Hexadecenoyl-[acyl-carrier protein] | cytosol | 4.2.1.59, 4.2.1.58, 4.2.1.60, 4.2.1.61 | QQQ98176_1 | -
rxn07579_c0: rxn07579 | H+ + NADH + (2E)-Octadecenoyl-[acp] -> NAD + Stearoyl-[acyl-carrier protein] | cytosol | 1.3.1.9 | QQQ98171_1 | -
rxn07997_c0: 3-oxoacyl-[acyl-carrier-protein] synthase (n-C12:1) | H+ + Malonyl-acyl-carrierprotein- + cis-dec-3-enoyl-[acyl-carrier protein] -> CO2 + ACP + 3-oxo-cis-dodec-5-enoyl-[acyl-carrier protein] | cytosol | 2.3.1.179, 2.3.1.41 | QQQ98174_1 | -
rxn07987_c0: 3-oxoacyl-[acyl-carrier-protein] reductase (n-C12:1) | H+ + NADPH + 3-oxo-cis-dodec-5-enoyl-[acyl-carrier protein] <-> NADP + (R)-3-hydroxy-cis-dodec-5-enoyl-[acyl-carrier protein] | cytosol | 1.1.1.100 | QQQ98173_1 | -
rxn07976_c0: 3-hydroxyacyl-[acyl-carrier-protein] dehydratase (n-C12:1) | (R)-3-hydroxy-cis-dodec-5-enoyl-[acyl-carrier protein] -> H2O + trans-3-cis-5-dodecenoyl-[acyl-carrier protein] | cytosol | 4.2.1.59, 4.2.1.58, 4.2.1.60, 4.2.1.61 | QQQ98176_1 | -
rxn08386_c0: enoyl-[acyl-carrier-protein] reductase (NADH) (n-C12:1) | H+ + NADH + trans-3-cis-5-dodecenoyl-[acyl-carrier protein] <-> NAD + cis-dodec-5-enoyl-[acyl-carrier protein] | cytosol | 1.3.1.9 | QQQ98171_1 | -
rxn07998_c0: 3-oxoacyl-[acyl-carrier-protein] synthase (n-C14:1) | H+ + Malonyl-acyl-carrierprotein- + cis-dodec-5-enoyl-[acyl-carrier protein] -> CO2 + ACP + 3-oxo-cis-myristol-7-eoyl-[acyl-carrier protein] | cytosol | 2.3.1.179, 2.3.1.41 | QQQ98174_1 | -
rxn07989_c0: 3-oxoacyl-[acyl-carrier-protein] reductase (n-C14:1) | H+ + NADPH + 3-oxo-cis-myristol-7-eoyl-[acyl-carrier protein] <-> NADP + (R)-3-hydroxy-cis-myristol-7-eoyl-[acyl-carrier protein] | cytosol | 1.1.1.100 | QQQ98173_1 | -
rxn07977_c0: 3-hydroxyacyl-[acyl-carrier-protein] dehydratase (n-C14:1) | (R)-3-hydroxy-cis-myristol-7-eoyl-[acyl-carrier protein] -> H2O + trans-3-cis-7-myristoleoyl-[acyl-carrier protein] | cytosol | 4.2.1.59, 4.2.1.58, 4.2.1.60, 4.2.1.61 | QQQ98176_1 | -
rxn08390_c0: enoyl-[acyl-carrier-protein] reductase (NADH) (n-C14:1) | H+ + NADH + trans-3-cis-7-myristoleoyl-[acyl-carrier protein] <-> NAD + Tetradecenoyl-ACP | cytosol | 1.3.1.9 | QQQ98171_1 | -
rxn08000_c0: 3-oxoacyl-[acyl-carrier-protein] synthase (n-C16:1) | H+ + Malonyl-acyl-carrierprotein- + Tetradecenoyl-ACP -> CO2 + ACP + 3-oxo-cis-palm-9-eoyl-[acyl-carrier protein] | cytosol | 2.3.1.179, 2.3.1.41 | QQQ98174_1 | -
rxn07991_c0: 3-oxoacyl-[acyl-carrier-protein] reductase (n-C16:1) | H+ + NADPH + 3-oxo-cis-palm-9-eoyl-[acyl-carrier protein] <-> NADP + (R)-3-hydroxy-cis-palm-9-eoyl-[acyl-carrier protein] | cytosol | 1.1.1.100 | QQQ98173_1 | -
rxn07978_c0: 3-hydroxyacyl-[acyl-carrier-protein] dehydratase (n-C16:1) | (R)-3-hydroxy-cis-palm-9-eoyl-[acyl-carrier protein] -> H2O + trans-3-cis-9-palmitoleoyl-[acyl-carrier protein] | cytosol | 4.2.1.59, 4.2.1.58, 4.2.1.60, 4.2.1.61 | QQQ98176_1 | -
rxn08394_c0: enoyl-[acyl-carrier-protein] reductase (NADH) (n-C16:1) | H+ + NADH + trans-3-cis-9-palmitoleoyl-[acyl-carrier protein] <-> NAD + Hexadecenoyl-ACP | cytosol | 1.3.1.9 | QQQ98171_1 | -
rxn08002_c0: 3-oxoacyl-[acyl-carrier-protein] synthase (n-C18:1) | H+ + Malonyl-acyl-carrierprotein- + Hexadecenoyl-ACP -> CO2 + ACP + 3-oxo-cis-vacc-11-enoyl-[acyl-carrier protein] | cytosol | 2.3.1.179, 2.3.1.41 | QQQ98174_1 | -
rxn07993_c0: 3-oxoacyl-[acyl-carrier-protein] reductase (n-C18:1) | H+ + NADPH + 3-oxo-cis-vacc-11-enoyl-[acyl-carrier protein] <-> NADP + (R)-3-hydroxy-cis-vacc-11-enoyl-[acyl-carrier protein] | cytosol | 1.1.1.100 | QQQ98173_1 | -
rxn07980_c0: 3-hydroxyacyl-[acyl-carrier-protein] dehydratase (n-C18:1) | (R)-3-hydroxy-cis-vacc-11-enoyl-[acyl-carrier protein] -> H2O + trans-3-cis-11-vacceoyl-[acyl-carrier protein] | cytosol | 4.2.1.59, 4.2.1.58, 4.2.1.60, 4.2.1.61 | QQQ98176_1 | -
rxn08398_c0: enoyl-[acyl-carrier-protein] reductase (NADH) (n-C18:1) | H+ + NADH + trans-3-cis-11-vacceoyl-[acyl-carrier protein] <-> NAD + Octadecenoyl-ACP | cytosol | 1.3.1.9 | QQQ98171_1 | -
rxn13667_c0: b-ketoacyl synthetase (Iso-C14:0) | 12 H+ + 8 NADPH + 4 Malonyl-acyl-carrierprotein- + Iso-C6:0 ACP -> 4 H2O + 4 CO2 + 8 NADP + 4 ACP + Iso-C14:0 ACP | cytosol | 2.3.1.179, 2.3.1.41 | QQQ98174_1 | -
rxn13668_c0: b-ketoacyl synthetase (Iso-C15:0) | 12 H+ + 8 NADPH + 4 Malonyl-acyl-carrierprotein- + Iso-C7:0 ACP -> 4 H2O + 4 CO2 + 8 NADP + 4 ACP + iso-C15:0 ACP | cytosol | 2.3.1.179, 2.3.1.41 | QQQ98174_1 | -
rxn13669_c0: b-ketoacyl synthetase (C15:0) | 15 H+ + 10 NADPH + 5 Malonyl-acyl-carrierprotein- + Fatty Acid (n-C5:0 ACP) -> 5 H2O + 5 CO2 + 10 NADP + 5 ACP + pentadecanoyl-ACP (n-C15:0ACP) | cytosol | 2.3.1.179, 2.3.1.41 | QQQ98174_1 | -
rxn13671_c0: b-ketoacyl synthetase (Iso-C16:0) | 15 H+ + 10 NADPH + 5 Malonyl-acyl-carrierprotein- + Iso-C6:0 ACP -> 5 H2O + 5 CO2 + 10 NADP + 5 ACP + Iso-C16:0 ACP | cytosol | 2.3.1.179, 2.3.1.41 | QQQ98174_1 | -
rxn13673_c0: b-ketoacyl synthetase (C17:0) | 18 H+ + 12 NADPH + 6 Malonyl-acyl-carrierprotein- + Fatty Acid (n-C5:0 ACP) -> 6 H2O + 6 CO2 + 12 NADP + 6 ACP + heptadecanoyl-ACP (n-C17:0ACP) | cytosol | 2.3.1.179, 2.3.1.41 | QQQ98174_1 | -